A KEGG organism pathway
Organism: Diaphorobacter nitroreducens (Prokaryotes > Bacteria > Betaproteobacteria > Diaphorobacter)
Genes are placed on KEGG's reference pathway by orthology. The organism may not use every step.

## Reactions
* epsilon-Caprolactone => 6-Hydroxyhexanoic acid. epsilon-Caprolactone + H2O <=> 6-Hydroxyhexanoic acid (R03751, EC 3.1.1.17). Catalysed by gluconolactonase: BA022_05095.
* Adipyl-CoA => 5-Carboxy-2-pentenoyl-CoA. Adipyl-CoA + FAD <=> 5-Carboxy-2-pentenoyl-CoA + FADH2 (R06943, EC 1.3.99.-). Catalysed by acyl-CoA dehydrogenase: BA022_14195.
* 5-Carboxy-2-pentenoyl-CoA => (3S)-3-Hydroxyadipyl-CoA. 5-Carboxy-2-pentenoyl-CoA + H2O <=> (3S)-3-Hydroxyadipyl-CoA (R06942, EC 4.2.1.17). Catalysed by enoyl-CoA hydratase: BA022_17760.
* (3S)-3-Hydroxyadipyl-CoA => 3-Oxoadipyl-CoA. (3S)-3-Hydroxyadipyl-CoA + NAD+ <=> 3-Oxoadipyl-CoA + NADH + H+ (R06941, EC 1.1.1.157, 1.1.1.35). Catalysed by 3-hydroxyacyl-CoA dehydrogenase: BA022_03905.

## Compounds on the reference map, across all species
Cyclohexanone; Cyclohexylamine; Cyclohexanol; 2-Hydroxycyclohexan-1-one; N-(6-Aminohexanoyl)-6-aminohexanoate; epsilon-Caprolactone; 3-Oxoadipyl-CoA; 6-Aminohexanoate; Cyclohexylsulfamate; 6-Hydroxyhexan-6-olide; trans-1,2-Cyclohexanediol; 1,8-Diazacyclotetradecane-2,9-dione; Adipate semialdehyde; 6-Hydroxyhexanoic acid; Adipate; Cyclohexane-1,2-dione; epsilon-Caprolactam; Cyclohexane; N-Cyclohexylformamide; Cyclohexyl isocyanide; cis-1,2-Cyclohexanediol; Adipyl-CoA; 5-Carboxy-2-pentenoyl-CoA; (3S)-3-Hydroxyadipyl-CoA; [N-(6-Aminohexanoyl)]n; 6-Aminohexanoate cyclic oligomer

This pathway is Caprolactam degradation - Diaphorobacter nitroreducens.
KEGG pathway dpy00930
Class: Metabolism > Xenobiotics biodegradation and metabolism

## Related pathways
* Benzoate degradation
